Pathway: Non-homologous end-joining - Mycobacterium liflandii
KEGG pathway mli03450
Organism: Mycobacterium liflandii (Prokaryotes > Bacteria > Actinomycetota > Mycobacterium)
Projected from a reference pathway through KEGG orthologs, so not all of it need apply to this organism.
Class: Genetic Information Processing > Replication and repair

Nonhomologous end joining (NHEJ) eliminates DNA double-strand breaks (DSBs) by direct ligation. NHEJ involves binding of the KU heterodimer to double-stranded DNA ends, recruitment of DNA-PKcs (MRX complex in yeast), processing of ends, and recruitment of the DNA ligase IV (LIG4)-XRCC4 complex, which brings about ligation. A recent study shows that bacteria accomplish NHEJ using just two proteins (Ku and DNA ligase), whereas eukaryotes require many factors. NHEJ repairs DSBs at all stages of the cell cycle, bringing about the ligation of two DNA DSBs without the need for sequence homology, and so is error-prone.

## Genes
  MULP_04790: ATP dependent DNA ligase [K01971; EC 6.5.1.1]
